Organism: Equus caballus

Receptors in cell-cell communication lists:
PLXNA2: listed by ConnectomeDB2025; inferred from the human pair; PMID 18327254, 25335892
PLXNA4: listed by ConnectomeDB2025; inferred from the human pair; PMID 15814794, 20606624

Ligand: SEMA6A